Pathway: Peroxisome - Pelodictyon phaeoclathratiforme
KEGG pathway pph04146
Organism: Pelodictyon phaeoclathratiforme (Prokaryotes > Bacteria > Chlorobiota > Pelodictyon)
The steps and any description are KEGG's general ones. This genome's genes are matched to them by orthology.
Class: Cellular Processes > Transport and catabolism

Peroxisomes are essential organelles that play a key role in redox signalling and lipid homeostasis. They contribute to many crucial metabolic processes such as fatty acid oxidation, biosynthesis of ether lipids and free radical detoxification. The biogenesis of peroxisomes starts with the early peroxins PEX3, PEX16 and PEX19 and proceeds via several steps. The import of membrane proteins into peroxisomes needs PEX19 for recognition, targeting and insertion via docking at PEX3. Matrix proteins in the cytosol are recognized by peroxisomal targeting signals (PTS) and transported to the docking complex at the peroxisomal membrane. Peroxisomes' deficiencies lead to severe and often fatal inherited peroxisomal disorders (PD). PDs are usually classified in two groups. The first group is disorders of peroxisome biogenesis which include Zellweger syndrome, and the second group is single peroxisomal enzyme deficiencies.

Genes
  Ppha_1487: AMP-dependent synthetase and ligase [K01897; EC 6.2.1.3]
  Ppha_2833: AMP-dependent synthetase and ligase [K01897; EC 6.2.1.3]
  Ppha_2213: isocitrate dehydrogenase, NADP-dependent [K00031; EC 1.1.1.42]
  Ppha_1539: Superoxide dismutase [K04564; EC 1.15.1.1]

Related pathways
  Fatty acid degradation; Purine metabolism; Glycerophospholipid metabolism; Terpenoid backbone biosynthesis
